One subsystem of EMBL GEMs Flavobacterium granuli DSM 19729, a genome-scale metabolic model of Flavobacterium granuli DSM 19729: 3 reactions and 2 genes.
The model file names no subsystems; reactions are grouped by the subsystem or pathway that their identifiers have in BiGG, VMH, KEGG or MetaCyc, so a group may be only a fragment of its pathway.

- Coenzyme A + H2O → 2 H+ + Pantetheine 4'-phosphate + Adenosine 3',5'-bisphosphate in the cytosol. Acyl Carrier Protein Synthase (EC 3.6.1.-), encoded by WP_072938345.1.
- Flavin adenine dinucleotide reduced + H+ + 5,10-Methylenetetrahydrofolate → 5-Methyltetrahydrofolate + Flavin adenine dinucleotide oxidized in the cytosol. 5,10-methylenetetrahydrofolate reductase (FADH2) (EC 1.7.99.5), no gene assigned.
- D-4'-Phosphopantothenate + CTP + L-Cysteine → N-((R)-4-Phosphopantothenoyl)-L-cysteine + CDP + H+ + Phosphate in the cytosol. Phosphopantothenate-cysteine ligase (EC 6.3.2.5), encoded by WP_072944678.1.

Subsystem: Vitamins and Cofactor Biosynthesis